Organism: Thermasporomyces composti. Proteins placed by automatic annotation (unreviewed entries).

Sub-pathway: D-ribose 5-phosphate from beta-D-ribopyranose
Step 2 of 2: ribokinase (EC 2.7.1.15). Genes: rbsK (DFJ64_3354, A0A3D9VB10)
  D-ribose + ATP = D-ribose 5-phosphate + ADP + H(+) [RHEA:13697]

Pathway: D-ribose degradation (carbohydrate metabolism) in Thermasporomyces composti.
